CTP biosynthesis via salvage pathway in Ilumatobacter fluminis

Class: Pyrimidine metabolism. Proteins placed by automatic annotation (unreviewed entries).

Sub-pathway: CTP from cytidine
Step 1 of 3: uridine/cytidine kinase (EC 2.7.1.48). Genes: udk (BDK89_0390, A0A4R7HV72)
  uridine + ATP = UMP + ADP + H(+) [RHEA:16825]
  cytidine + ATP = CMP + ADP + H(+) [RHEA:24674]
